Phytohormone action > signalling peptides > CRP (cysteine-rich-peptide) category > RALF/RALFL-peptide activity > RALF/RALFL-precursor polypeptide
Zoysia japonica ssp. nagirizaki, MapMan bin assignment (PLAZA 5.0)

Identifier: 11.10.2.4.1
Parent bin: Phytohormone action > signalling peptides > CRP (cysteine-rich-peptide) category > RALF/RALFL-peptide activity

Genes assigned to this bin (21):
Zjn_sc00001.1.g01230.1.sm.mk Zjn_sc00002.1.g01650.1.am.mk Zjn_sc00003.1.g00770.1.am.mk Zjn_sc00005.1.g00760.1.am.mk Zjn_sc00005.1.g09150.1.sm.mk Zjn_sc00009.1.g01640.1.am.mk Zjn_sc00011.1.g04890.1.am.mk Zjn_sc00026.1.g01770.1.am.mk Zjn_sc00034.1.g02030.1.am.mk Zjn_sc00038.1.g01690.1.am.mk Zjn_sc00043.1.g01900.1.am.mkhc Zjn_sc00044.1.g04440.1.am.mk Zjn_sc00052.1.g00990.1.sm.mk Zjn_sc00054.1.g01410.1.sm.mk Zjn_sc00061.1.g01000.1.am.mk Zjn_sc00072.1.g00110.1.sm.mk Zjn_sc00113.1.g01030.1.sm.mk Zjn_sc00120.1.g00690.1.am.mk Zjn_sc00120.1.g00700.1.am.mk Zjn_sc01521.1.g00010.1.sm.mk Zjn_sc01887.1.g00010.1.am.mk
